Organism: Aspergillus coremiiformis. Proteins placed by automatic annotation (unreviewed entries).

Member: molybdopterin-synthase adenylyltransferase (EC 2.7.7.80); molybdopterin synthase sulfurtransferase (EC 2.8.1.11). Genes: uba4 (BDV28DRAFT_30147, A0A5N6Z291)
  [molybdopterin-synthase sulfur-carrier protein]-C-terminal Gly-Gly + ATP + H(+) = [molybdopterin-synthase sulfur-carrier protein]-C-terminal Gly-Gly-AMP + diphosphate [RHEA:43616]
  [molybdopterin-synthase sulfur-carrier protein]-C-terminal Gly-Gly-AMP + S-sulfanyl-L-cysteinyl-[cysteine desulfurase] + AH2 = [molybdopterin-synthase sulfur-carrier protein]-C-terminal-Gly-aminoethanethioate + L-cysteinyl-[cysteine desulfurase] + A + AMP + 2 H(+) [RHEA:48612]
Member: tRNA carboxymethyluridine synthase (EC 2.3.1.311). Genes: BDV28DRAFT_39000 (A0A5N6ZFF8)
  uridine(34) in tRNA + acetyl-CoA + S-adenosyl-L-methionine + H2O = 5-(carboxymethyl)uridine(34) in tRNA + 5'-deoxyadenosine + L-methionine + CoA + 2 H(+) [RHEA:61020]
Other members. Genes: URM1 (BDV28DRAFT_143990, A0A5N6YTJ6), NCS2 (BDV28DRAFT_159502, A0A5N6YZH9), BDV28DRAFT_139163 (A0A5N6Z342), BDV28DRAFT_24766 (A0A5N6Z394), NCS6 (BDV28DRAFT_157439, A0A5N6Z6Z4), BDV28DRAFT_88875 (A0A5N6Z9Y3), BDV28DRAFT_71558 (A0A5N6ZAZ1), BDV28DRAFT_97952 (A0A5N6ZCW9)

Pathway: 5-methoxycarbonylmethyl-2-thiouridine-tRNA biosynthesis (trna modification) in Aspergillus coremiiformis.
